Siroheme biosynthesis in Cystobacter ferrugineus

Class: Porphyrin-containing compound metabolism. Proteins placed by automatic annotation (unreviewed entries).

Sub-pathway: sirohydrochlorin from precorrin-2
Step 1 of 1: precorrin-2 dehydrogenase (EC 1.3.1.76). Genes: BON30_47485 (A0A1L9AUJ2)
  precorrin-2 + NAD(+) = sirohydrochlorin + NADH + 2 H(+) [RHEA:15613]

Not placed at a step:
Other members. Genes: BON30_47480 (A0A1L9AUJ5), BON30_41200 (A0A1L9AYA5)
